Organism: Bacillus nakamurai. Proteins placed by automatic annotation (unreviewed entries).

Sub-pathway: D-glyceraldehyde 3-phosphate and glycerone phosphate from D-glucose
Step 2 of 4: glucose-6-phosphate isomerase (EC 5.3.1.9). Genes: pgi (AXI58_19055, A0A150F7D5)
  alpha-D-glucose 6-phosphate = beta-D-fructose 6-phosphate [RHEA:11816]
Step 3 of 4: 6-phosphofructokinase (EC 2.7.1.11). Genes: pfkA (AXI58_04010, A0A150F3C5)
  beta-D-fructose 6-phosphate + ATP = beta-D-fructose 1,6-bisphosphate + ADP + H(+) [RHEA:16109]

Sub-pathway: D-glyceraldehyde 3-phosphate from glycerone phosphate
Step 1 of 1: triose-phosphate isomerase (EC 5.3.1.1). Genes: tpiA (AXI58_15195, A0A150F771)
  D-glyceraldehyde 3-phosphate = dihydroxyacetone phosphate [RHEA:18585]

Sub-pathway: pyruvate from D-glyceraldehyde 3-phosphate
Step 2 of 5: phosphoglycerate kinase (EC 2.7.2.3). Genes: pgk (AXI58_15200, A0A150F7F5)
  (2R)-3-phosphoglycerate + ATP = (2R)-3-phospho-glyceroyl phosphate + ADP [RHEA:14801]
Step 3 of 5: phosphoglycerate mutase (2,3-diphosphoglycerate-dependent) (EC 5.4.2.11); phosphoglycerate mutase (2,3-diphosphoglycerate-independent) (EC 5.4.2.12). Genes: gpmI (AXI58_15190, A0A150F7I1)
  (2R)-2-phosphoglycerate = (2R)-3-phosphoglycerate [RHEA:15901]
Step 4 of 5: phosphopyruvate hydratase (EC 4.2.1.11). Genes: eno (AXI58_15185, A0A150F767)
  (2R)-2-phosphoglycerate = phosphoenolpyruvate + H2O [RHEA:10164]
Step 5 of 5: pyruvate kinase (EC 2.7.1.40). Genes: AXI58_04005 (A0A150F4F4)
  pyruvate + ATP = phosphoenolpyruvate + ADP + H(+) [RHEA:18157]

Pathway: glycolysis (carbohydrate degradation) in Bacillus nakamurai.
